Pathway: Valine, leucine and isoleucine degradation - Methylotuvimicrobium alcaliphilum
KEGG pathway mah00280
Organism: Methylotuvimicrobium alcaliphilum (Prokaryotes > Bacteria > other Gammaproteobacteria > Methylotuvimicrobium)
Projected from a reference pathway through KEGG orthologs, so not all of it need apply to this organism.
Class: Metabolism > Amino acid metabolism

[Reactions]
* L-Leucine <=> 4-Methyl-2-oxopentanoate. L-Leucine + 2-Oxoglutarate <=> 4-Methyl-2-oxopentanoate + L-Glutamate (R01090, EC 2.6.1.42). Catalysed by branched-chain amino acid aminotransferase: ilvE (MEALZ_2665).
* Enzyme N6-(dihydrolipoyl)lysine => Enzyme N6-(lipoyl)lysine. Enzyme N6-(dihydrolipoyl)lysine + NAD+ <=> Enzyme N6-(lipoyl)lysine + NADH + H+ (R07618, EC 1.8.1.4). Catalysed by dihydrolipoyl dehydrogenase: pdhD (MEALZ_1357), odhL (MEALZ_1578).
* 2-Methylacetoacetyl-CoA => Propanoyl-CoA + Acetyl-CoA. Propanoyl-CoA + Acetyl-CoA <=> CoA + 2-Methylacetoacetyl-CoA (R00927, EC 2.3.1.16). Catalysed by acetyl-CoA acyltransferase: fadA (MEALZ_0454).
* Acetyl-CoA <=> Acetoacetyl-CoA. 2 Acetyl-CoA <=> CoA + Acetoacetyl-CoA (R00238, EC 2.3.1.16). Catalysed by acetyl-CoA acyltransferase: fadA.
* (S)-3-Hydroxyisobutyrate <=> (S)-Methylmalonate semialdehyde. (S)-3-Hydroxyisobutyrate + NAD+ <=> (S)-Methylmalonate semialdehyde + NADH + H+ (R05066, EC 1.1.1.31). Catalysed by 3-hydroxyisobutyrate dehydrogenase: MEALZ_3410.
* L-Valine <=> 3-Methyl-2-oxobutanoic acid. L-Valine + 2-Oxoglutarate <=> 3-Methyl-2-oxobutanoic acid + L-Glutamate (R01214, EC 2.6.1.42). Catalysed by branched-chain amino acid aminotransferase: ilvE.
* L-Isoleucine <=> (S)-3-Methyl-2-oxopentanoic acid. L-Isoleucine + 2-Oxoglutarate <=> (S)-3-Methyl-2-oxopentanoic acid + L-Glutamate (R02199, EC 2.6.1.42). Catalysed by branched-chain amino acid aminotransferase: ilvE.

[Compounds on the reference map, across all species]
Acetyl-CoA; Thiamin diphosphate; Succinyl-CoA; Propanoyl-CoA; L-Leucine; 3-Methyl-2-oxobutanoic acid; Acetoacetate; L-Valine; 4-Methyl-2-oxopentanoate; Acetoacetyl-CoA; 2-Methyl-3-oxopropanoate; (S)-3-Hydroxy-3-methylglutaryl-CoA; L-Isoleucine; 2-Methylpropanoyl-CoA; (S)-3-Methyl-2-oxopentanoic acid; (S)-Methylmalonyl-CoA; (R)-3-Amino-2-methylpropanoate; (R)-Methylmalonyl-CoA; Methylmalonate; 3-Methylbutanoyl-CoA; 3-Methylcrotonyl-CoA; 3-Methylglutaconyl-CoA; L-3-Aminoisobutanoate; 2-Methylacetoacetyl-CoA; 2-Methylbut-2-enoyl-CoA; 2-Methylprop-2-enoyl-CoA; (2S,3S)-3-Hydroxy-2-methylbutanoyl-CoA; Branched chain fatty acid; 3-Hydroxyisovaleryl-CoA; (S)-3-Hydroxyisobutyryl-CoA; (S)-3-Hydroxyisobutyrate; (S)-Methylmalonate semialdehyde; Enzyme N6-(lipoyl)lysine; Enzyme N6-(dihydrolipoyl)lysine; 3-Methyl-1-hydroxybutyl-ThPP; [Dihydrolipoyllysine-residue (2-methylpropanoyl)transferase] S-(3-methylbutanoyl)dihydrolipoyllysine; 2-Methyl-1-hydroxypropyl-ThPP; [Dihydrolipoyllysine-residue (2-methylpropanoyl)transferase] S-(2-methylpropanoyl)dihydrolipoyllysine; 2-Methyl-1-hydroxybutyl-ThPP; [Dihydrolipoyllysine-residue (2-methylpropanoyl)transferase] S-(2-methylbutanoyl)dihydrolipoyllysine; (S)-2-Methylbutanoyl-CoA; 3-Hydroxyisovalerate

[Related pathways]
* Citrate cycle (TCA cycle); Pyrimidine metabolism; Valine, leucine and isoleucine biosynthesis; Propanoate metabolism; Terpenoid backbone biosynthesis
